L-isoleucine biosynthesis in Paracoccus sigandri

Class: Amino-acid biosynthesis. Proteins placed by automatic annotation (unreviewed entries).

Sub-pathway: 2-oxobutanoate from L-threonine
Step 1 of 1: threonine ammonia-lyase (EC 4.3.1.19). Genes: D3P05_03390 (A0A419AB18)
  L-threonine = 2-oxobutanoate + NH4(+) [RHEA:22108]

Sub-pathway: L-isoleucine from 2-oxobutanoate
Step 1 of 4: acetolactate synthase (EC 2.2.1.6). Genes: ilvN (D3P05_16060, A0A419A3Z1), D3P05_16065 (A0A419A443)
  2 pyruvate + H(+) = (2S)-2-acetolactate + CO2 [RHEA:25249]
Step 2 of 4: ketol-acid reductoisomerase (NADP(+)) (EC 1.1.1.86); ketol-acid reductoisomerase [NAD(P)(+)] (EC 1.1.1.383). Genes: ilvC (D3P05_13005, A0A419A5E6)
  (2R)-2,3-dihydroxy-3-methylbutanoate + NADP(+) = (2S)-2-acetolactate + NADPH + H(+) [RHEA:22068]
  (2R,3R)-2,3-dihydroxy-3-methylpentanoate + NADP(+) = (S)-2-ethyl-2-hydroxy-3-oxobutanoate + NADPH + H(+) [RHEA:13493]
Step 3 of 4: dihydroxy-acid dehydratase (EC 4.2.1.9). Genes: ilvD (D3P05_13020, A0A419A5Y1), ilvD (D3P05_11725, A0A419A680)
  (2R,3R)-2,3-dihydroxy-3-methylpentanoate = (S)-3-methyl-2-oxopentanoate + H2O [RHEA:27694]
  (2R)-2,3-dihydroxy-3-methylbutanoate = 3-methyl-2-oxobutanoate + H2O [RHEA:24809]
Step 4 of 4: branched-chain-amino-acid transaminase (EC 2.6.1.42). Genes: ilvE (D3P05_18410, A0A419A080)
  L-valine + 2-oxoglutarate = 3-methyl-2-oxobutanoate + L-glutamate [RHEA:24813]
  L-leucine + 2-oxoglutarate = 4-methyl-2-oxopentanoate + L-glutamate [RHEA:18321]
  L-isoleucine + 2-oxoglutarate = (S)-3-methyl-2-oxopentanoate + L-glutamate [RHEA:24801]
